Phospholipid biosynthesis in Chitinibacter bivalviorum 2T18

Genome GCF_013403565.1 (Betaproteobacteria); 7 of 8 orthologous groups present.

- PlsC, 1-acyl-sn-glycerol-3-phosphate acyltransferase (COG0204; EC 2.3.1.51): HQ393_RS00155 (WP_179356864.1, 248 aa), HQ393_RS03320 (WP_179357446.1, 191 aa), HQ393_RS03905 (WP_179357544.1, 629 aa), HQ393_RS10800 (WP_179355193.1, 283 aa), HQ393_RS13780 (WP_218871183.1, 714 aa), HQ393_RS15895 (WP_179356486.1, 244 aa)
  a 1-acyl-sn-glycero-3-phosphate + an acyl-CoA = a 1,2-diacyl-sn-glycero-3-phosphate + CoA
- CdsA, CDP-diglyceride synthetase (COG0575; EC 2.7.7.41): HQ393_RS06225 (WP_179357968.1, 273 aa)
  a 1,2-diacyl-sn-glycero-3-phosphate + CTP + H(+) = a CDP-1,2-diacyl-sn-glycerol + diphosphate
- Cls, Phosphatidylserine/phosphatidylglycerophosphate/cardiolipin synthase (COG1502; EC 2.7.8.8): HQ393_RS05990 (WP_179357926.1, 389 aa)
  a CDP-1,2-diacyl-sn-glycerol + L-serine = a 1,2-diacyl-sn-glycero-3-phospho-L-serine + CMP + H(+)
- Psd, Phosphatidylserine decarboxylase (COG0688; EC 4.1.1.65): HQ393_RS16580 (WP_179356736.1, 279 aa)
  a 1,2-diacyl-sn-glycero-3-phospho-L-serine + H(+) = a 1,2-diacyl-sn-glycero-3-phosphoethanolamine + CO2
- PgsA, Phosphatidylglycerophosphate synthase (COG0558; EC 2.7.8.5): HQ393_RS05255 (WP_179357790.1, 190 aa)
  a CDP-1,2-diacyl-sn-glycerol + sn-glycerol 3-phosphate = a 1,2-diacyl-sn-glycero-3-phospho-(1'-sn-glycero-3'-phosphate) + CMP + H(+)
- PgpA, Phosphatidylglycerophosphatase A (COG1267; EC 3.1.3.27): HQ393_RS04685 (WP_179357690.1, 169 aa)
  a 1,2-diacyl-sn-glycero-3-phospho-(1'-sn-glycero-3'-phosphate) + H2O = a 1,2-diacyl-sn-glycero-3-phospho-(1'-sn-glycerol) + phosphate
- PgpB, Membrane-associated phospholipid phosphatase (COG0671; EC 3.1.3.27): HQ393_RS09810 (WP_179355032.1, 215 aa)
  a 1,2-diacyl-sn-glycero-3-phospho-(1'-sn-glycero-3'-phosphate) + H2O = a 1,2-diacyl-sn-glycero-3-phospho-(1'-sn-glycerol) + phosphate
Not found in this genome: PlsB (COG2937)
